Histidine metabolism - Streptomyces antimycoticus
KEGG pathway sant00340
Organism: Streptomyces antimycoticus (Prokaryotes > Bacteria > Actinomycetota > Streptomyces)
Genes are placed on KEGG's reference pathway by orthology. The organism may not use every step.
Only part of this genome's gene assignments is listed here.
Class: Metabolism > Amino acid metabolism

Histidine biosynthesis, PRPP => histidine (module M00026, complete in this genome)
(1) 5-Phospho-alpha-D-ribose 1-diphosphate <=> 1-(5-Phospho-D-ribosyl)-ATP. 1-(5-Phospho-D-ribosyl)-ATP + Diphosphate <=> ATP + 5-Phospho-alpha-D-ribose 1-diphosphate (R01071, EC 2.4.2.17). Catalysed by ATP phosphoribosyltransferase: hisG (QR300_08345).
(2) 1-(5-Phospho-D-ribosyl)-ATP => Phosphoribosyl-AMP. 1-(5-Phospho-D-ribosyl)-ATP + H2O <=> Phosphoribosyl-AMP + Diphosphate (R04035, EC 3.6.1.31). Catalysed by phosphoribosyl-ATP pyrophosphohydrolase: QR300_08350.
(3) Phosphoribosyl-AMP => 5-(5-Phospho-D-ribosylaminoformimino)-1-(5-phosphoribosyl)-imidazole-4-carboxamide. Phosphoribosyl-AMP + H2O <=> 5-(5-Phospho-D-ribosylaminoformimino)-1-(5-phosphoribosyl)-imidazole-4-carboxamide (R04037, EC 3.5.4.19). Catalysed by phosphoribosyl-AMP cyclohydrolase: hisI (QR300_31755).
(4) 5-(5-Phospho-D-ribosylaminoformimino)-1-(5-phosphoribosyl)-imidazole-4-carboxamide <=> N-(5'-Phospho-D-1'-ribulosylformimino)-5-amino-1-(5''-phospho-D-ribosyl)-4-imidazolecarboxamide (R04640, EC 5.3.1.16). Catalysed by phosphoribosyl isomerase A: priA (QR300_31670).
(5) N-(5'-Phospho-D-1'-ribulosylformimino)-5-amino-1-(5''-phospho-D-ribosyl)-4-imidazolecarboxamide => D-erythro-1-(Imidazol-4-yl)glycerol 3-phosphate. N-(5'-Phospho-D-1'-ribulosylformimino)-5-amino-1-(5''-phospho-D-ribosyl)-4-imidazolecarboxamide + L-Glutamine <=> D-erythro-1-(Imidazol-4-yl)glycerol 3-phosphate + 1-(5'-Phosphoribosyl)-5-amino-4-imidazolecarboxamide + L-Glutamate (R04558, EC 4.3.2.10). Catalysed by imidazole glycerol-phosphate synthase subunit HisF: hisF (QR300_31680); imidazole glycerol-phosphate synthase subunit HisH: hisH (QR300_31665).
(6) D-erythro-1-(Imidazol-4-yl)glycerol 3-phosphate => 3-(Imidazol-4-yl)-2-oxopropyl phosphate. D-erythro-1-(Imidazol-4-yl)glycerol 3-phosphate <=> 3-(Imidazol-4-yl)-2-oxopropyl phosphate + H2O (R03457, EC 4.2.1.19). Catalysed by imidazoleglycerol-phosphate dehydratase: hisB (QR300_31650).
(7) 3-(Imidazol-4-yl)-2-oxopropyl phosphate <=> L-Histidinol phosphate. L-Histidinol phosphate + 2-Oxoglutarate <=> 3-(Imidazol-4-yl)-2-oxopropyl phosphate + L-Glutamate (R03243, EC 2.6.1.9). Catalysed by histidinol-phosphate aminotransferase: hisC (QR300_22235), QR300_31645, cobC (QR300_32555), QR300_39860.
(8) L-Histidinol phosphate => L-Histidinol. L-Histidinol phosphate + H2O <=> L-Histidinol + Orthophosphate (R03013, EC 3.1.3.15). Catalysed by histidinol-phosphatase: hisN (QR300_15835).
(9) L-Histidinol => L-Histidinal. L-Histidinol + NAD+ <=> L-Histidinal + NADH + H+ (R03012, EC 1.1.1.23). Catalysed by histidinol dehydrogenase: hisD (QR300_31640).
(10) L-Histidinal => L-Histidine. L-Histidinal + H2O + NAD+ <=> L-Histidine + NADH + H+ (R01163, EC 1.1.1.23). Catalysed by histidinol dehydrogenase: hisD.

Ergothioneine biosynthesis, bacteria, histidine => ergothioneine (module M01062, partly present)
(1) L-Glutamate + L-Cysteine => gamma-L-Glutamyl-L-cysteine. ATP + L-Glutamate + L-Cysteine <=> ADP + Orthophosphate + gamma-L-Glutamyl-L-cysteine (R00894, EC 6.3.2.2). Catalysed by glutamate---cysteine ligase: egtA (QR300_04030).
(2) New starting compound: L-Histidine => Hercynine. L-Histidine + 3 S-Adenosyl-L-methionine + H+ <=> Hercynine + 3 S-Adenosyl-L-homocysteine (R01169, EC 2.1.1.44). Catalysed by L-histidine Nalpha-methyltransferase: egtD (QR300_04045).
(3) gamma-L-Glutamyl-L-cysteine + Hercynine => gamma-L-Glutamyl-S-(hercyn-2-yl)-L-cysteine S-oxide. Hercynine + gamma-L-Glutamyl-L-cysteine + Oxygen <=> gamma-L-Glutamyl-S-(hercyn-2-yl)-L-cysteine S-oxide + H2O (R11013, EC 1.14.99.50). Catalysed by gamma-glutamyl hercynylcysteine S-oxide synthase: egtB (QR300_04035).
(4) gamma-L-Glutamyl-S-(hercyn-2-yl)-L-cysteine S-oxide => S-(Hercyn-2-yl)-L-cysteine S-oxide. gamma-L-Glutamyl-S-(hercyn-2-yl)-L-cysteine S-oxide + H2O <=> S-(Hercyn-2-yl)-L-cysteine S-oxide + L-Glutamate (R11021, EC 3.5.1.118). Catalysed by gamma-glutamyl hercynylcysteine S-oxide hydrolase: egtC (QR300_04040).
(5) S-(Hercyn-2-yl)-L-cysteine S-oxide => Ergothioneine. Reaction R11023.

Histidine degradation, histidine => N-formiminoglutamate => glutamate (module M00045, partly present)
(1) L-Histidine => Urocanate. L-Histidine <=> Urocanate + Ammonia (R01168, EC 4.3.1.3). Catalysed by histidine ammonia-lyase: hutH (QR300_25410), QR300_25635.
(2) Urocanate => 4-Imidazolone-5-propanoate. 4-Imidazolone-5-propanoate <=> Urocanate + H2O (R02914, EC 4.2.1.49). Catalysed by urocanate hydratase: QR300_25665.
(3) 4-Imidazolone-5-propanoate => N-Formimino-L-glutamate. 4-Imidazolone-5-propanoate + H2O <=> N-Formimino-L-glutamate (R02288, EC 3.5.2.7). Catalysed by imidazolonepropionase: hutI (QR300_25680).
(4) N-Formimino-L-glutamate => N-Formyl-L-glutamate. Reaction R02286.
(5) N-Formyl-L-glutamate => L-Glutamate. Reaction R00525.

Further reactions
- Imidazole-4-acetaldehyde => Imidazole-4-acetate. Imidazole-4-acetaldehyde + NAD+ + H2O <=> Imidazole-4-acetate + NADH + H+ (R04065, EC 1.2.1.3). Catalysed by aldehyde dehydrogenase (NAD+): QR300_01000, QR300_23400, QR300_25300, QR300_30350, QR300_41925.

Modules complete in this genome
- Histidine biosynthesis, PRPP => histidine (M00026)
